Oxidative phosphorylation in Streptomyces luteolifulvus

Class: Energy metabolism. Proteins placed by automatic annotation (unreviewed entries).

Member: cytochrome-c oxidase (EC 7.1.1.9). Genes: ctaD (F7R91_02485, A0A6H9V7N4)
  4 Fe(II)-[cytochrome c] + O2 + 8 H(+)(in) = 4 Fe(III)-[cytochrome c] + 2 H2O + 4 H(+)(out) [RHEA:11436]
